A KEGG organism pathway
Organism: Amycolatopsis cynarae (Prokaryotes > Bacteria > Actinomycetota > Amycolatopsis)
Genes are placed on KEGG's reference pathway by orthology. The organism may not use every step.
Only part of this genome's gene assignments is listed here.

Genes:
  mnmA (ORV05_25870): tRNA-uridine 2-sulfurtransferase [K00566; EC 2.8.1.13]
  thiS (ORV05_36255): sulfur carrier protein [K03154]
  moaC (ORV05_00180): cyclic pyranopterin monophosphate synthase [K03637; EC 4.6.1.17]
  moaA (ORV05_00200): GTP 3',8-cyclase [K03639; EC 4.1.99.22]
  moeZ (ORV05_28470): sulfur-carrier protein adenylyltransferase/sulfurtransferase [K21147; EC 2.7.7.80, 2.7.7.-, 2.8.1.11, 2.8.1.-]

Name of this pathway: Sulfur relay system - Amycolatopsis cynarae
KEGG pathway acyn04122
Class: Genetic Information Processing > Folding, sorting and degradation
